Organism: Pseudolactococcus laudensis. Proteins placed by automatic annotation (unreviewed entries).

Other members. Genes: HZR21_02660 (A0A7V8MZW9), menA (HZR21_07610, A0A7V8N1Z0)

Pathway: menaquinone biosynthesis (quinol/quinone metabolism) in Pseudolactococcus laudensis.
